Organism: Morus notabilis. Proteins placed by automatic annotation (unreviewed entries).

Sub-pathway: agmatine from L-arginine
Step 1 of 1: arginine decarboxylase (EC 4.1.1.19). Genes: L484_004483 (W9R9D9)
  L-arginine + H(+) = agmatine + CO2 [RHEA:17641]

Pathway: agmatine biosynthesis (amine and polyamine biosynthesis) in Morus notabilis.
